Pantothenate biosynthesis I

Organism: Cannabis sativa subsp. indica
Source: Plant Reactome R-CSK-1119496; GO: pantothenate biosynthetic process (GO:0015940)

Inferred computationally, by protein orthology, from the curated rice pathway; names of forms and residue numbers follow that pathway's proteins.

Parent pathway: Cofactor biosyntheses

Steps in order:

1. Branched-chain amino acid aminotransferase
2OG + L-Val → KIV + L-Glu
Location: cytosol
Catalyst: branched-chain-amino-acid transaminase, branched-chain-amino-acid:2-oxoglutarate transaminase activity (EC 2.6.1.42)
Where:
  2OG = 2-oxoglutarate(2-)
  L-Val = L-valine zwitterion
  KIV = 3-methyl-2-oxobutanoate
  L-Glu = L-glutamate(1-)
  branched-chain-amino-acid transaminase = any of PK12482.1, Homologues of aminotransferase domain containing protein (LOC_OS04G47190.1)
  Homologues of aminotransferase domain containing protein (LOC_OS04G47190.1) = any of PK09947.1, PK20547.1, PK10180.1
Follows, from another pathway: dihydroxy-acid dehydratase (in Valine biosynthesis)
Leads to: step 2

2. 3-methyl-2-oxobutanoate hydroxymethyltransferase
5,10-methylene-THF + KIV + H2O → 2-dehydropantoate + THF
Location: cytosol
Catalyst: PK18406.1, 3-methyl-2-oxobutanoate hydroxymethyltransferase activity (EC 2.1.2.11)
Where:
  5,10-methylene-THF = (6R)-5,10-methylenetetrahydrofolic acid
  2-dehydropantoate = 2-dehydropantoic acid
  THF = (6S)-5,6,7,8-tetrahydrofolate(2-)
Leads to: step 3

3. 2-dehydropantoate 2-reductase
2-dehydropantoate + NADPH + H+ → L-pantoate + NADP+
Location: cytosol
Catalyst: PK07098.1, 2-dehydropantoate 2-reductase activity (EC 1.1.1.169)
Where:
  L-pantoate = (R)-pantoate
Leads to: step 4

4. Pantoate--beta-alanine ligase
L-pantoate + b-Ala + ATP → PanK + PPi + AMP
Location: cytosol
Catalyst: PK24253.1, pantoate-beta-alanine ligase activity (EC 6.3.2.1)
Where:
  b-Ala = beta-alanine zwitterion
  PanK = (R)-pantothenate
Leads on, in another pathway, to: Pantothenate kinase (in Pantothenate and coenzyme A biosynthesis III)

Participating genes (7): PK07098.1, PK09947.1, PK10180.1, PK12482.1, PK18406.1, PK20547.1, PK24253.1